Urea cycle in Aspergillus sclerotialis

Class: Nitrogen metabolism. Proteins placed by automatic annotation (unreviewed entries).

Sub-pathway: L-ornithine and urea from L-arginine
Step 1 of 1: arginase (EC 3.5.3.1). Genes: PHISCL_05775 (A0A3A2ZH07)
  L-arginine + H2O = urea + L-ornithine [RHEA:20569]
